Xylan degradation in Mycena chlorophos

Class: Glycan degradation. Proteins placed by automatic annotation (unreviewed entries).

Other members. Genes: HMN09_01051900 (A0A8H6SEP4), HMN09_00934500 (A0A8H6SJD1), HMN09_00202100 (A0A8H6TLD7), HMN09_01264700 (A0A8H6VXF6), HMN09_00935600 (A0A8H6W2G2), HMN09_00761800 (A0A8H6WB69)
